16S rRNA modification in Geomonas paludis RG22

Genome GCF_023221575.1 (Thermodesulfobacteriota); 10 of 16 orthologous groups present.

- RsmA, 16S rRNA A1518 and A1519 N6-dimethyltransferase RsmA/KsgA/DIM1 (COG0030; EC 2.1.1.182): M1B72_RS10245 (WP_183346276.1, 277 aa)
  adenosine(1518)/adenosine(1519) in 16S rRNA + 4 S-adenosyl-L-methionine = N(6)-dimethyladenosine(1518)/N(6)-dimethyladenosine(1519) in 16S rRNA + 4 S-adenosyl-L-homocysteine + 4 H(+)
- RsmB, 16S rRNA C967 or C1407 C5-methylase, RsmB/RsmF family (COG0144; EC 2.1.1.176): M1B72_RS02910 (WP_183350471.1, 449 aa)
  cytidine(967) in 16S rRNA + S-adenosyl-L-methionine = 5-methylcytidine(967) in 16S rRNA + S-adenosyl-L-homocysteine + H(+)
- RsmD, 16S rRNA G966 N2-methylase RsmD (COG0742; EC 2.1.1.171): M1B72_RS09395 (WP_183346428.1, 193 aa)
  guanosine(966) in 16S rRNA + S-adenosyl-L-methionine = N(2)-methylguanosine(966) in 16S rRNA + S-adenosyl-L-homocysteine + H(+)
- RsmE, 16S rRNA U1498 N3-methylase RsmE (COG1385; EC 2.1.1.193): M1B72_RS20750 (WP_183344730.1, 246 aa)
  uridine(1498) in 16S rRNA + S-adenosyl-L-methionine = N(3)-methyluridine(1498) in 16S rRNA + S-adenosyl-L-homocysteine + H(+)
- RsmG, 16S rRNA G527 N7-methylase RsmG (COG0357; EC 2.1.1.170): M1B72_RS00180 (WP_183344092.1, 217 aa)
  guanosine(527) in 16S rRNA + S-adenosyl-L-methionine = N(7)-methylguanosine(527) in 16S rRNA + S-adenosyl-L-homocysteine
- RmsH, 16S rRNA C1402 N4-methylase RsmH (COG0275; EC 2.1.1.199): M1B72_RS19320 (WP_183345292.1, 312 aa)
  cytidine(1402) in 16S rRNA + S-adenosyl-L-methionine = N(4)-methylcytidine(1402) in 16S rRNA + S-adenosyl-L-homocysteine + H(+)
- RsmI, 16S rRNA C1402 (ribose-2'-O) methylase RsmI (COG0313; EC 2.1.1.198): M1B72_RS03550 (WP_183351083.1, 276 aa)
  cytidine(1402) in 16S rRNA + S-adenosyl-L-methionine = 2'-O-methylcytidine(1402) in 16S rRNA + S-adenosyl-L-homocysteine + H(+)
- RimM, 16S rRNA maturation factor RimM (COG0806): M1B72_RS03505 (WP_183351103.1, 172 aa)
- RsuA, 16S rRNA U516 or 23S rRNA U2605 pseudouridylate synthase RsuA (COG1187; EC 5.4.99.19): M1B72_RS15565 (WP_183348008.1, 262 aa)
  uridine(516) in 16S rRNA = pseudouridine(516) in 16S rRNA
- YbeY, 16S rRNA maturation RNase YbeY (COG0319): M1B72_RS17385 (WP_183348491.1, 139 aa)
Not found in this genome: RsmC (COG2813), IMP4 (COG2136), Nop10 (COG2260), Tsr3 (COG2042), GAR1 (COG3277), RlmE (COG0293)
